7,8-dihydroneopterin triphosphate biosynthesis in Botrimarina mediterranea

Class: Cofactor biosynthesis. Proteins placed by automatic annotation (unreviewed entries).

Sub-pathway: 7,8-dihydroneopterin triphosphate from GTP
Step 1 of 1: GTP cyclohydrolase I (EC 3.5.4.16). Genes: folE (Spa11_16560, A0A518K6Q2)
  GTP + H2O = 7,8-dihydroneopterin 3'-triphosphate + formate + H(+) [RHEA:17473]
